A KEGG organism pathway
Organism: Piezobacter thermophilus JCM 14636 (Prokaryotes > Bacteria > Alphaproteobacteria > Rhodobacterales)
Projected from a reference pathway through KEGG orthologs, so not all of it need apply to this organism.
Only part of this genome's gene assignments is listed here.

Reactions
- GTP => 2,5-Diamino-6-(5-phospho-D-ribosylamino)pyrimidin-4(3H)-one. GTP + 4 H2O <=> Formate + 2,5-Diamino-6-(5-phospho-D-ribosylamino)pyrimidin-4(3H)-one + 2 Orthophosphate (R00425, EC 3.5.4.25). Catalysed by 3,4-dihydroxy 2-butanone 4-phosphate synthase / GTP cyclohydrolase II: ribB (JCM14636_14070).
- D-Ribulose 5-phosphate => L-3,4-Dihydroxybutan-2-one 4-phosphate. D-Ribulose 5-phosphate <=> L-3,4-Dihydroxybutan-2-one 4-phosphate + Formate (R07281, EC 4.1.99.12). Catalysed by 3,4-dihydroxy 2-butanone 4-phosphate synthase / GTP cyclohydrolase II: ribB.

The pathway described above: Riboflavin metabolism - Piezobacter thermophilus JCM 14636
KEGG pathway pthr00740
Class: Metabolism > Metabolism of cofactors and vitamins
